Organism: Sphingomonas aerophila. Proteins placed by automatic annotation (unreviewed entries).

Sub-pathway: D-ribose 5-phosphate from D-ribulose 5-phosphate (non-oxidative stage)
Step 1 of 1: ribose-5-phosphate isomerase (EC 5.3.1.6). Genes: rpiA (FHS94_003091, A0A7W9BG51)
  aldehydo-D-ribose 5-phosphate = D-ribulose 5-phosphate [RHEA:14657]

Sub-pathway: D-glyceraldehyde 3-phosphate and beta-D-fructose 6-phosphate from D-ribose 5-phosphate and D-xylulose 5-phosphate (non-oxidative stage)
Step 2 of 3: transaldolase (EC 2.2.1.2). Genes: tal (FHS94_003093, A0A7W9BFU4)
  D-sedoheptulose 7-phosphate + D-glyceraldehyde 3-phosphate = D-erythrose 4-phosphate + beta-D-fructose 6-phosphate [RHEA:17053]

Sub-pathway: D-ribulose 5-phosphate from D-glucose 6-phosphate (oxidative stage)
Step 1 of 3: glucose-6-phosphate dehydrogenase (NADP(+)) (EC 1.1.1.49); glucose-6-phosphate dehydrogenase [NAD(P)(+)] (EC 1.1.1.363). Genes: zwf (FHS94_000613, A0A7W9BAS7)
  D-glucose 6-phosphate + NADP(+) = 6-phospho-D-glucono-1,5-lactone + NADPH + H(+) [RHEA:15841]
Step 2 of 3: 6-phosphogluconolactonase (EC 3.1.1.31). Genes: pgl (FHS94_000614, A0A7W9BAU3)
  6-phospho-D-glucono-1,5-lactone + H2O = 6-phospho-D-gluconate + H(+) [RHEA:12556]

Not placed at a step:
Other members. Genes: FHS94_003094 (A0A7W9BG16)

Pathway: pentose phosphate pathway (carbohydrate degradation) in Sphingomonas aerophila.
